Glycogen biosynthesis in Gelidibacter sediminis

Class: Glycan biosynthesis. Proteins placed by automatic annotation (unreviewed entries).

Member: starch synthase (EC 2.4.1.21). Genes: glgA (BXY82_0916, A0A4R7Q783)
  [(1->4)-alpha-D-glucosyl](n) + ADP-alpha-D-glucose = [(1->4)-alpha-D-glucosyl](n+1) + ADP + H(+) [RHEA:18189]
Other members. Genes: glgB (BXY82_2286, A0A4R7Q1B5)
